Organism: Chara braunii
Source: MapMan bin assignment (PLAZA 5.0)

Lipocalin (1):
CBR_g57971

Protein (1):
CBR_g26291

Protein (1):
CBR_g3452

MapMan bin: Photosynthesis > photophosphorylation > photosystem II > photosynthetic acclimation > non-photochemical quenching (NPQ) > qH-type antenna quenching
Identifier: 1.1.1.5.3.2
Parent bin: Photosynthesis > photophosphorylation > photosystem II > photosynthetic acclimation > non-photochemical quenching (NPQ)
Child terms with annotated genes: Photosynthesis > photophosphorylation > photosystem II > photosynthetic acclimation > non-photochemical quenching (NPQ) > qH-type antenna quenching > NPQ-regulatory lipocalin (LCNP) (1); Photosynthesis > photophosphorylation > photosystem II > photosynthetic acclimation > non-photochemical quenching (NPQ) > qH-type antenna quenching > NPQ-regulatory protein (SOQ1) (1); Photosynthesis > photophosphorylation > photosystem II > photosynthetic acclimation > non-photochemical quenching (NPQ) > qH-type antenna quenching > NPQ-regulatory protein (ROQH1) (1)
